Cyanoamino acid metabolism - Deinococcus aquaticus
KEGG pathway daqu00460
Organism: Deinococcus aquaticus (Prokaryotes > Bacteria > Deinococcota > Deinococcus)
Projected from a reference pathway through KEGG orthologs, so not all of it need apply to this organism.
Class: Metabolism > Metabolism of other amino acids

[Reactions]
L-Asparagine => L-Aspartate. L-Asparagine + H2O <=> L-Aspartate + Ammonia (R00485, EC 3.5.1.1). Catalysed by L-asparaginase: M8445_03155.
Dhurrin => (S)-4-Hydroxymandelonitrile. Dhurrin + H2O <=> (S)-4-Hydroxymandelonitrile + beta-D-Glucose (R10035, EC 3.2.1.21). Catalysed by beta-glucosidase: M8445_10755, M8445_15280; beta-glucosidase: M8445_03170, M8445_14110.
Glycine <=> L-Serine. 5,10-Methylenetetrahydrofolate + Glycine + H2O <=> Tetrahydrofolate + L-Serine (R00945, EC 2.1.2.1). Catalysed by glycine hydroxymethyltransferase: M8445_06680.
Prunasin => Mandelonitrile. Prunasin + H2O <=> Mandelonitrile + D-Glucose (R02558, EC 3.2.1.21). Catalysed by beta-glucosidase: M8445_10755, M8445_15280; beta-glucosidase: M8445_03170, M8445_14110.
Amygdalin => Prunasin. Prunasin + D-Glucose <=> Amygdalin + H2O (R02985, EC 3.2.1.21). Catalysed by beta-glucosidase: M8445_10755, M8445_15280; beta-glucosidase: M8445_03170, M8445_14110.
Lotaustralin => (2R)-2-Hydroxy-2-methylbutanenitrile. Lotaustralin + H2O <=> (2R)-2-Hydroxy-2-methylbutanenitrile + beta-D-Glucose (R10039, EC 3.2.1.21). Catalysed by beta-glucosidase: M8445_10755, M8445_15280; beta-glucosidase: M8445_03170, M8445_14110.
Linamarin => Acetone cyanohydrin. Linamarin + H2O <=> Acetone cyanohydrin + beta-D-Glucose (R10040, EC 3.2.1.21). Catalysed by beta-glucosidase: M8445_10755, M8445_15280; beta-glucosidase: M8445_03170, M8445_14110.
